Alanine and Aspartate Metabolism in Rhizobium favelukesii LPU83
Subsystem of EMBL GEMs Rhizobium favelukesii LPU83, a genome-scale metabolic model of Rhizobium favelukesii LPU83. It holds 6 reactions and 15 genes.
The model file names no subsystems; reactions are grouped by the subsystem or pathway that their identifiers have in BiGG, VMH, KEGG or MetaCyc, so a group may be only a fragment of its pathway.

1. Alanine racemase, EC 5.1.1.1
   L-Alanine ⇌ D-Alanine  (cytosol)
   Genes: WP_024314649.1 or WP_024316457.1 or WP_040680832.1

2. D-Amino acid dehydrogenase, EC 1.4.99.1
   D-Alanine + FAD + H2O → FADH2 + Ammonium + Pyruvate  (cytosol)
   Genes: WP_024314650.1

3. L-alanine transaminase, EC 2.6.1.2
   2-Oxoglutarate + L-Alanine ⇌ L-Glutamate + Pyruvate  (cytosol)
   Genes: WP_024313087.1 or WP_024314005.1 or WP_024318413.1

4. Aspartate transaminase, EC 2.6.1.1
   2-Oxoglutarate + L-Aspartate ⇌ L-Glutamate + Oxaloacetate  (cytosol)
   Genes: WP_024313087.1 or WP_024313839.1 or WP_024315248.1 or WP_024317839.1 or WP_024318413.1 or WP_037069884.1 or WP_040680821.1 or WP_040680899.1

5. L-asparaginase, EC 3.5.1.38
   L-Asparagine + H2O → L-Aspartate + Ammonium  (cytosol)
   Genes: WP_024314573.1

6. L-aspartate oxidase, EC 1.4.3.2
   L-Aspartate + H2O + O2 → Hydrogen peroxide + Ammonium + Oxaloacetate  (cytosol)
   Genes: WP_024317203.1

Genes: WP_024314649.1, WP_024316457.1, WP_040680832.1, WP_024313087.1, WP_024314005.1, WP_024318413.1, WP_024314573.1, WP_024317203.1, WP_024313839.1, WP_024315248.1, WP_024317839.1, WP_037069884.1, WP_040680821.1, WP_040680899.1, WP_024314650.1